One subsystem of AGORA2 Raoultella ornithinolytica 2 156 04 S1 C1, a genome-scale metabolic model of Raoultella ornithinolytica 2 156 04 S1 C1, version 2.01: 4 reactions and 2 genes.

- H2O + Melibiose -> D-Galactose + D-glucose in the cytosol. a-galactosidase (melibiose) (EC 3.2.1.22), encoded by AB00_RS01885 or AB00_RS00940.
- H2O + Stachyose <-> D-Galactose + Raffinose in the cytosol. a-galactosidase (stachyose) (EC 3.2.1.22), encoded by AB00_RS00940 or AB00_RS01885.
- H2O + Raffinose -> D-Galactose + Sucrose in the cytosol. Raffinose galactohydrolase (EC 3.2.1.22), encoded by AB00_RS01885 or AB00_RS00940.
- H2O + Sucrose -> D-Fructose + D-glucose in the cytosol. sucrose hydrolyzing enzyme (EC 3.2.1.26), no gene assigned.

Genes: AB00_RS01885, AB00_RS00940

Subsystem: Plant polysaccharide degradation